Pathway: Cationic antimicrobial peptide (CAMP) resistance - Virgibacillus necropolis
KEGG pathway vne01503
Organism: Virgibacillus necropolis (Prokaryotes > Bacteria > Bacilli > Virgibacillus)
Projected from a reference pathway through KEGG orthologs, so not all of it need apply to this organism.
Class: Human Diseases > Drug resistance: antimicrobial

Genes
* cwlD (CFK40_00760): N-acetylmuramoyl-L-alanine amidase CwlD [K01448; EC 3.5.1.28]
* CFK40_02520: N-acetylmuramoyl-L-alanine amidase [K01448; EC 3.5.1.28]
* CFK40_05430: N-acetylmuramoyl-L-alanine amidase [K01448; EC 3.5.1.28]
* CFK40_08950: N-acetylmuramoyl-L-alanine amidase [K01448; EC 3.5.1.28]
* CFK40_13500: N-acetylmuramoyl-L-alanine amidase [K01448; EC 3.5.1.28]
* CFK40_03330: efflux transporter periplasmic adaptor subunit [K03585]
* CFK40_13360: serine protease [K04771; EC 3.4.21.107]
* CFK40_17180: serine protease [K04771; EC 3.4.21.107]
